Pathway: RNA polymerase - Nomia melanderi (Alkali bee)
KEGG pathway nmea03020
Organism: Nomia melanderi (Alkali bee) (Eukaryotes > Animals > Insects > Hymenoptera)
The steps and any description are KEGG's general ones. This genome's genes are matched to them by orthology.
Class: Genetic Information Processing > Transcription

## Genes
RpII140 (116431226): DNA-directed RNA polymerase II subunit RPB2 isoform X1 [K03010; EC 2.7.7.6]
RpII215 (116424521): DNA-directed RNA polymerase II subunit RPB1 [K03006; EC 2.7.7.6]
RpII33 (116432558): DNA-directed RNA polymerase II subunit RPB3 [K03011]
Rpb11 (116432165): DNA-directed RNA polymerase II subunit RPB11 [K03008]
Rpb7 (116432107): DNA-directed RNA polymerase II subunit RPB7 isoform X1 [K03015]
RpII15 (116424663): DNA-directed RNA polymerase II subunit RPB9 [K03017]
Polr2M (116426952): DNA-directed RNA polymerase II subunit GRINL1A isoform X1 [K21987]
RpIII128 (116430794): DNA-directed RNA polymerase III subunit RPC2 [K03021; EC 2.7.7.6]
116424763: DNA-directed RNA polymerase III subunit RPC1 isoform X1 [K03018; EC 2.7.7.6]
l(2)37Cg (116426025): probable DNA-directed RNA polymerases I and III subunit RPAC2 [K03020]
Polr1C (116424325): DNA-directed RNA polymerases I and III subunit RPAC1 [K03027]
Polr3C (116429682): DNA-directed RNA polymerase III subunit RPC3 [K03023]
RpIIIC53 (116433706): DNA-directed RNA polymerase III subunit RPC4 [K03026]
Polr3E (116429060): DNA-directed RNA polymerase III subunit RPC5 isoform X1 [K14721]
Polr3F (116427398): probable DNA-directed RNA polymerase III subunit RPC6 [K03025]
Polr3G (116429935): DNA-directed RNA polymerase III subunit RPC7-like [K03024]
Polr3H (116424411): DNA-directed RNA polymerase III subunit RPC8 [K03022]
crcp (116432077): DNA-directed RNA polymerase III subunit RPC9 [K25304]
Polr3K (116426749): DNA-directed RNA polymerase III subunit RPC10 [K03019]
RpI135 (116425329): DNA-directed RNA polymerase I subunit RPA2 isoform X1 [K03002; EC 2.7.7.6]
RpI1 (116433274): DNA-directed RNA polymerase I subunit RPA1 [K02999; EC 2.7.7.6]
RpI12 (116431070): DNA-directed RNA polymerase I subunit RPA12 isoform X1 [K03000]
Polr1F (116427544): DNA-directed RNA polymerase I subunit RPA43 isoform X1 [K03004]
116430971: uncharacterized protein LOC116430971 [K03005]
Rpb5 (116428992): DNA-directed RNA polymerases I, II, and III subunit RPABC1 [K03013]
RpII18 (116427143): DNA-directed RNA polymerases I, II, and III subunit RPABC2 [K03014]
Rpb8 (116426566): DNA-directed RNA polymerases I, II, and III subunit RPABC3 [K03016]
Rpb12 (116430469): DNA-directed RNA polymerases I, II, and III subunit RPABC4 [K03009]
Rpb10 (116425177): DNA-directed RNA polymerases I, II, and III subunit RPABC5 [K03007]
